Chromatin organisation > post-translational histone modification > histone lysine methylation > JmjC group histone demethylase activities > histone demethylase (PKDM12)
Micromonas commoda, MapMan bin assignment (PLAZA 5.0)

Identifier: 12.3.3.8.8
Parent bin: Chromatin organisation > post-translational histone modification > histone lysine methylation > JmjC group histone demethylase activities

Genes assigned to this bin (2):
- MCO01G020
- MCO11G675
